Organism: Rhizobium chutanense. Proteins placed by automatic annotation (unreviewed entries).

Sub-pathway: glycolate from 2-phosphoglycolate
Step 1 of 1: phosphoglycolate phosphatase (EC 3.1.3.18). Genes: CO666_15000 (A0A2A6JB32)
  2-phosphoglycolate + H2O = glycolate + phosphate [RHEA:14369]

Pathway: glycolate biosynthesis (organic acid metabolism) in Rhizobium chutanense.
